A KEGG organism pathway
Organism: Cronobacter universalis (Prokaryotes > Bacteria > Enterobacteria > Cronobacter)
Derived from the reference map by orthology, which does not show that the pathway is active here.

Reactions:
  di-trans,poly-cis-Undecaprenyl diphosphate => di-trans,poly-cis-Undecaprenyl phosphate. di-trans,poly-cis-Undecaprenyl diphosphate + H2O <=> di-trans,poly-cis-Undecaprenyl phosphate + Orthophosphate (R05627, EC 3.6.1.27). Catalysed by undecaprenyl-diphosphatase: AFK65_16325; undecaprenyl-diphosphatase: AFK65_06635.
  UDP-N-acetyl-D-glucosamine + di-trans,poly-cis-Undecaprenyl phosphate => N-Acetyl-alpha-D-glucosaminyl-diphospho-ditrans,octacis-undecaprenol. UDP-N-acetyl-D-glucosamine + di-trans,poly-cis-Undecaprenyl phosphate <=> N-Acetyl-alpha-D-glucosaminyl-diphospho-ditrans,octacis-undecaprenol + UMP (R12859, EC 2.7.8.33). Catalysed by UDP-GlcNAc:undecaprenyl-phosphate/decaprenyl-phosphate GlcNAc-1-phosphate transferase: AFK65_00910.

Compounds on the reference map, across all species:
UDP-N-acetyl-alpha-D-glucosamine; Choline; D-Alanine; CDP-choline; Phosphatidylglycerol; CDP-glycerol; Choline phosphate; 1,2-Diacyl-sn-glycerol; CDP-ribitol; di-trans,poly-cis-Undecaprenyl diphosphate; UDP-2-acetamido-4-dehydro-2,6-dideoxyglucose; di-trans,poly-cis-Undecaprenyl phosphate; N-Acetyl-beta-D-mannosaminyl-(1->4)-N-acetyl-alpha-D-glucosaminyl-diphospho-ditrans,octacis-undecaprenol; UDP-D-glucose; UDP-D-galactose; UDP-N-acetyl-D-glucosamine; UDP-N-acetyl-D-galactosamine; UDP-N-acetyl-D-mannosamine; beta-GlcNAc-P-undecaprenol; N-Acetyl-alpha-D-glucosaminyl-diphospho-ditrans,octacis-undecaprenol; 4-O-[(2R)-1-Glycerophospho]-N-acetyl-beta-D-mannosaminyl-(1->4)-N-acetyl-alpha-D-glucosaminyl-diphospho-ditrans,octacis-undecaprenol; PolyGroP-WTA; alpha-Glycosylated WTA; Und-PP-GlcNAc-ManNAc-GroP-RboP; PolyRboP-WTA; beta-Glycosylated WTA; (Ala)1 (Glc)1 (GlcNAc)1 (Gro)1 (ManNAc)1 (Rib-ol)2 (*)1 (P)3 (PP-Und)1; (GlcNAc)1 (Gro)2 (ManNAc)1 (P)2 (PP-Und)1; (GlcNAc)1 (Gro)2 (ManNAc)1 (Rib-ol)1 (*)1 (P)3 (PP-Und)1; alpha-O-GlcNAcylated WTA; (Ala)1 (GlcNAc)2 (Gro)2 (ManNAc)1 (Rib-ol)1 (*)1 (P)3 (PP-Und)1; beta-O-GlcNAcylated WTA; (Ala)1 (GlcNAc)2 (Gro)2 (ManNAc)1 (Rib-ol)1 (*)1 (P)3 (PP-Und)1; (GlcNAc)2 (Gro)2 (ManNAc)1 (Rib-ol)1 (*)1 (P)3 (PP-Und)1; (Ala)1 (GlcNAc)2 (Gro)2 (ManNAc)1 (Rib-ol)1 (*)1 (P)3 (PP-Und)1; (Ala)1 (Glc)1 (GlcNAc)1 (Gro)2 (ManNAc)1 (*)1 (P)2 (PP-Und)1; beta-Glc-DAG; Glc2-DAG; GroP-Glc2DAG; Polyglycerolphosphate lipoteichoic acid; (DAG)1 (Glc)2 (GlcNAc)1 (Gro)2 (*)1 (P)2; (Ala)1 (DAG)1 (Glc)2 (GlcNAc)1 (Gro)2 (*)1 (P)2; alpha-Glc-DAG; GalGlc-DAG; GroP-Gal-Glc-DAG; Polyglycerolphosphate lipoteichoic acid; Und-P-Gal; (DAG)1 (Gal)2 (Glc)1 (Gro)2 (*)1 (P)2; (Ala)1 (DAG)1 (Gal)2 (Glc)1 (Gro)2 (*)1 (P)2; UDP-AATGal; (FucNAc4N)1 (PP-Und)1; (FucNAc4N)1 (Glc)1 (PP-Und)1; (FucNAc4N)1 (Glc)1 (Rib-ol)1 (P)1 (PP-Und)1; (FucNAc4N)1 (GalNAc)1 (Glc)1 (Rib-ol)1 (P)1 (PP-Und)1; (FucNAc4N)1 (GalNAc)2 (Glc)1 (Rib-ol)1 (P)1 (PP-Und)1; (Cho)1 (FucNAc4N)1 (GalNAc)2 (Glc)1 (Rib-ol)1 (P)2 (PP-Und)1; (Cho)2 (FucNAc4N)1 (GalNAc)2 (Glc)1 (Rib-ol)1 (P)3 (PP-Und)1; (Cho)4 (FucNAc4N)2 (GalNAc)4 (Glc)2 (Rib-ol)2 (*)1 (P)6 (PP-Und)1; (Cho)4 (DAG)1 (FucNAc4N)2 (GalNAc)4 (Glc)3 (Rib-ol)2 (*)1 (P)6

This pathway is Teichoic acid biosynthesis - Cronobacter universalis.
KEGG pathway cui00552
Class: Metabolism > Glycan biosynthesis and metabolism

Teichoic acids (TAs) are a class of cell surface glycopolymers found in the cell wall of Gram-positive bacteria. They are anionic polymers consisting of glycerol phosphate (GroP) or ribitol phosphate (RboP) repeat units linked by phosphodiester bonds. There are two types of teichoic acids: wall teichoic acid (WTA), which is attached to peptidoglycan by a disaccharide linkage unit, and lipoteichoic acid (LTA), which is attached to the plasma membrane by the Glc-DAG anchor. The repat units of both WTA and LTA may further be modified by glycosyl residues and/or D-alanine esters, generating structural variations.

Related pathways:
  Glycerolipid metabolism; Terpenoid backbone biosynthesis
